DNA replication in Ordospora colligata OC4

Class: Genetic information processing. Proteins placed by automatic annotation (unreviewed entries).

Member: ribonucleoside-diphosphate reductase (EC 1.17.4.1). Genes: M896_050840 (A0A0B2UKX9)
  a 2'-deoxyribonucleoside 5'-diphosphate + [thioredoxin]-disulfide + H2O = a ribonucleoside 5'-diphosphate + [thioredoxin]-dithiol [RHEA:23252]
